NAD(+) biosynthesis in Sterolibacterium denitrificans

Class: Cofactor biosynthesis. Proteins placed by automatic annotation (unreviewed entries).

Sub-pathway: iminoaspartate from L-aspartate (oxidase route)
Step 1 of 1: L-aspartate oxidase (EC 1.4.3.16). Genes: nadB (SDENCHOL_20191, A0A7Z7MVA7)
  L-aspartate + O2 = iminosuccinate + H2O2 [RHEA:25876]

Sub-pathway: quinolinate from iminoaspartate
Step 1 of 1: quinolinate synthase (EC 2.5.1.72). Genes: nadA (SDENCHOL_10508, A0A7Z7HP65)
  iminosuccinate + dihydroxyacetone phosphate = quinolinate + phosphate + 2 H2O + H(+) [RHEA:25888]

Sub-pathway: nicotinate D-ribonucleotide from quinolinate
Step 1 of 1: nicotinate-nucleotide diphosphorylase (carboxylating) (EC 2.4.2.19). Genes: nadC (SDENCHOL_20231, A0A7Z7HRZ5)
  nicotinate beta-D-ribonucleotide + CO2 + diphosphate = quinolinate + 5-phospho-alpha-D-ribose 1-diphosphate + 2 H(+) [RHEA:12733]

Sub-pathway: deamido-NAD(+) from nicotinate D-ribonucleotide
Step 1 of 1: nicotinate-nucleotide adenylyltransferase (EC 2.7.7.18). Genes: nadD (SDENCHOL_10417, A0A7Z7MUL9)
  nicotinate beta-D-ribonucleotide + ATP + H(+) = deamido-NAD(+) + diphosphate [RHEA:22860]

Sub-pathway: NAD(+) from deamido-NAD(+) (L-Gln route)
Step 1 of 1: NAD(+) synthase (glutamine-hydrolyzing) (EC 6.3.5.1). Genes: nadE (ACY05_02295, A0A656Z8P8)
  deamido-NAD(+) + L-glutamine + ATP + H2O = L-glutamate + AMP + diphosphate + NAD(+) + H(+) [RHEA:24384]

Sub-pathway: NAD(+) from deamido-NAD(+) (ammonia route)
Step 1 of 1: NAD(+) synthase (EC 6.3.1.5). Genes: nadE (SDENCHOL_20242, A0A7Z7HT89)
  deamido-NAD(+) + NH4(+) + ATP = AMP + diphosphate + NAD(+) + H(+) [RHEA:21188]

Not placed at a step:
Other members. Genes: nadE (SDENCHOL_21098, A0A7Z7HSU4)
